Tetrahydrofolate biosynthesis in Peribacillus deserti

Class: Cofactor biosynthesis. Proteins placed by automatic annotation (unreviewed entries).

Sub-pathway: 2-amino-4-hydroxy-6-hydroxymethyl-7,8-dihydropteridine diphosphate from 7,8-dihydroneopterin triphosphate
Step 3 of 4: dihydroneopterin aldolase (EC 4.1.2.25). Genes: folB (CUU66_05510, A0A2N5M913)
  7,8-dihydroneopterin = 6-hydroxymethyl-7,8-dihydropterin + glycolaldehyde [RHEA:10540]
Step 4 of 4: 2-amino-4-hydroxy-6-hydroxymethyldihydropteridine diphosphokinase (EC 2.7.6.3). Genes: folK (CUU66_05505, A0A2N5M900)
  6-hydroxymethyl-7,8-dihydropterin + ATP = (7,8-dihydropterin-6-yl)methyl diphosphate + AMP + H(+) [RHEA:11412]

Sub-pathway: 7,8-dihydrofolate from 2-amino-4-hydroxy-6-hydroxymethyl-7,8-dihydropteridine diphosphate and 4-aminobenzoate
Step 1 of 2: dihydropteroate synthase (EC 2.5.1.15). Genes: folP (CUU66_05515, A0A2N5M933)
  (7,8-dihydropterin-6-yl)methyl diphosphate + 4-aminobenzoate = 7,8-dihydropteroate + diphosphate [RHEA:19949]

Sub-pathway: 5,6,7,8-tetrahydrofolate from 7,8-dihydrofolate
Step 1 of 1: dihydrofolate reductase (EC 1.5.1.3). Genes: CUU66_13465 (A0A2N5M4N5)
  (6S)-5,6,7,8-tetrahydrofolate + NADP(+) = 7,8-dihydrofolate + NADPH + H(+) [RHEA:15009]
